7,8-dihydroneopterin triphosphate biosynthesis in Formosa sediminum

Class: Cofactor biosynthesis. Proteins placed by automatic annotation (unreviewed entries).

Sub-pathway: 7,8-dihydroneopterin triphosphate from GTP
Step 1 of 1: GTP cyclohydrolase I (EC 3.5.4.16). Genes: folE (FNB79_01240, A0A516GMQ4), folE (FNB79_10875, A0A516GSF7), FNB79_13245 (A0A516GTR0), folE (FNB79_14220, A0A516GU85)
  GTP + H2O = 7,8-dihydroneopterin 3'-triphosphate + formate + H(+) [RHEA:17473]
